Pathway: Nicotinate and nicotinamide metabolism - Erwinia rhapontici
KEGG pathway erp00760
Organism: Erwinia rhapontici (Prokaryotes > Bacteria > Enterobacteria > Erwinia)
Genes are placed on KEGG's reference pathway by orthology. The organism may not use every step.
Class: Metabolism > Metabolism of cofactors and vitamins

[NAD biosynthesis, aspartate => quinolinate => NAD (module M00115, complete in this genome)]
1. L-Aspartate => Iminoaspartate. L-Aspartate + Oxygen <=> Iminoaspartate + Hydrogen peroxide (R00481, EC 1.4.3.16). Catalysed by L-aspartate oxidase: nadB (LJN55_17510).
2. Iminoaspartate => Quinolinate. Quinolinate + 2 H2O + Orthophosphate <=> Iminoaspartate + Glycerone phosphate (R04292, EC 2.5.1.72). Catalysed by quinolinate synthase: nadA (LJN55_06540).
3. Quinolinate => Nicotinate D-ribonucleotide. Nicotinate D-ribonucleotide + Diphosphate + CO2 <=> Quinolinate + 5-Phospho-alpha-D-ribose 1-diphosphate (R03348, EC 2.4.2.19). Catalysed by nicotinate-nucleotide pyrophosphorylase (carboxylating): nadC (LJN55_19285).
4. Nicotinate D-ribonucleotide <=> Deamino-NAD+. ATP + Nicotinate D-ribonucleotide <=> Diphosphate + Deamino-NAD+ (R03005, EC 2.7.7.1, 2.7.7.18). Catalysed by nicotinate-nucleotide adenylyltransferase: nadD (LJN55_06120); HTH-type transcriptional regulator, transcriptional repressor of NAD biosynthesis genes: nadR (LJN55_19885).
5. Deamino-NAD+ => NAD+. ATP + Deamino-NAD+ + Ammonia <=> AMP + Diphosphate + NAD+ (R00189, EC 6.3.1.5). Catalysed by NAD+ synthase: nadE (LJN55_10285).

[Further reactions]
  Succinate semialdehyde => Succinate. Succinate semialdehyde + NAD+ + H2O <=> Succinate + NADH + H+ (R00713, EC 1.2.1.16). Catalysed by succinate-semialdehyde dehydrogenase / glutarate-semialdehyde dehydrogenase: LJN55_07815.
  Succinate semialdehyde => Succinate. Succinate semialdehyde + NADP+ + H2O <=> Succinate + NADPH + H+ (R00714, EC 1.2.1.16, 1.2.1.79). Catalysed by succinate-semialdehyde dehydrogenase / glutarate-semialdehyde dehydrogenase: LJN55_07815.
  Nicotinate D-ribonucleotide <=> Nicotinate. Nicotinate D-ribonucleotide + Diphosphate + ADP + Orthophosphate <=> Nicotinate + 5-Phospho-alpha-D-ribose 1-diphosphate + ATP + H2O + H+ (R01724, EC 6.3.4.21). Catalysed by nicotinate phosphoribosyltransferase: pncB (LJN55_07600).
  Nicotinate D-ribonucleotide => Nicotinate D-ribonucleoside. Nicotinate D-ribonucleotide + H2O <=> Nicotinate D-ribonucleoside + Orthophosphate (R03346, EC 3.1.3.5). Catalysed by 5'/3'-nucleotidase: surE (LJN55_18050); 5'-nucleotidase / UDP-sugar diphosphatase: ushA (LJN55_05415).
  Nicotinate D-ribonucleoside <=> Nicotinate. Nicotinate D-ribonucleoside + Orthophosphate <=> Nicotinate + alpha-D-Ribose 1-phosphate + H+ (R02295, EC 2.4.2.1). Catalysed by purine-nucleoside phosphorylase: deoD (LJN55_19910).
  Deamino-NAD+ => Nicotinate D-ribonucleotide. Deamino-NAD+ + H2O <=> AMP + Nicotinate D-ribonucleotide (R03004, EC 3.6.1.22, 3.6.1.9). Catalysed by NAD+ diphosphatase: nudC (LJN55_21685); nucleoside triphosphate diphosphatase: mazG (LJN55_18240).
  Nicotinamide => Nicotinate. Nicotinamide + H2O <=> Nicotinate + Ammonia (R01268, EC 3.5.1.19). Catalysed by nicotinamidase/pyrazinamidase: pncA (LJN55_12955).
  NAD+ => Nicotinamide D-ribonucleotide. NAD+ + H2O <=> AMP + Nicotinamide D-ribonucleotide (R00103, EC 3.6.1.22, 3.6.1.9). Catalysed by NAD+ diphosphatase: nudC; nucleoside triphosphate diphosphatase: mazG.
  Nicotinamide D-ribonucleotide <=> NAD+. ATP + Nicotinamide D-ribonucleotide <=> Diphosphate + NAD+ (R00137, EC 2.7.7.1, 2.7.7.18). Catalysed by nicotinate-nucleotide adenylyltransferase: nadD; HTH-type transcriptional regulator, transcriptional repressor of NAD biosynthesis genes: nadR.
  NAD+ => NADP+. ATP + NAD+ <=> ADP + NADP+ (R00104, EC 2.7.1.23). Catalysed by NAD+ kinase: nadK (LJN55_17550).
  NAD+ <=> NADP+. NADPH + NAD+ <=> NADP+ + NADH (R00112, EC 1.6.1.1). Catalysed by NAD(P) transhydrogenase: sthA (LJN55_22315).
  NAD+ => Nicotinamide. NAD+ + Histone N6-acetyl-L-lysine + H2O <=> Nicotinamide + Histone-L-lysine + O-Acetyl-ADP-ribose + H+ (R10633, EC 2.3.1.286). Catalysed by NAD-dependent protein deacetylase/lipoamidase: cobB (LJN55_08645).
  NAD+ => Nicotinamide. NAD+ + Protein N6-acetyl-L-lysine + H2O <=> Nicotinamide + Protein lysine + O-Acetyl-ADP-ribose + H+ (R10634, EC 2.3.1.286). Catalysed by NAD-dependent protein deacetylase/lipoamidase: cobB.
  NAD+ <=> NADP+. NADPH + NAD+ + H+ <=> NADP+ + NADH + H+ (R13176, EC 7.1.1.1). Catalysed by proton-translocating NAD(P)+ transhydrogenase subunit alpha: pntA (LJN55_12540); proton-translocating NAD(P)+ transhydrogenase subunit beta: pntB (LJN55_12535).
  Nicotinamide D-ribonucleotide => Nicotinate D-ribonucleotide. Nicotinamide D-ribonucleotide + H2O <=> Nicotinate D-ribonucleotide + Ammonia (R02322, EC 3.5.1.42). Catalysed by nicotinamide-nucleotide amidase: pncC (LJN55_17950).
  Nicotinamide D-ribonucleotide => Nicotinamide-beta-riboside. Nicotinamide D-ribonucleotide + H2O <=> Nicotinamide-beta-riboside + Orthophosphate (R02323, EC 3.1.3.5). Catalysed by 5'/3'-nucleotidase: surE; 5'-nucleotidase / UDP-sugar diphosphatase: ushA.
  Nicotinamide-beta-riboside <=> Nicotinamide. Nicotinamide-beta-riboside + Orthophosphate <=> Nicotinamide + alpha-D-Ribose 1-phosphate (R02294, EC 2.4.2.1). Catalysed by purine-nucleoside phosphorylase: deoD.
  Nicotinamide-beta-riboside => Nicotinamide D-ribonucleotide. ATP + Nicotinamide-beta-riboside <=> ADP + Nicotinamide D-ribonucleotide (R02324, EC 2.7.1.22). Catalysed by HTH-type transcriptional regulator, transcriptional repressor of NAD biosynthesis genes: nadR.

[Modules complete in this genome]
  NAD biosynthesis, aspartate => quinolinate => NAD (M00115)
